Phosphatidylserine biosynthesis in Hyalella azteca

Class: Phospholipid metabolism. Proteins placed by automatic annotation (unreviewed entries).

Member: L-serine-phosphatidylethanolamine phosphatidyltransferase (EC 2.7.8.29). Genes: LOC108676152 (A0A8B7P0R2)
  a 1,2-diacyl-sn-glycero-3-phosphoethanolamine + L-serine = a 1,2-diacyl-sn-glycero-3-phospho-L-serine + ethanolamine [RHEA:27606]
Member: L-serine-phosphatidylethanolamine phosphatidyltransferase (EC 2.7.8.29). Genes: LOC108667978 (A0A8B7NAG8)
  a 1,2-diacyl-sn-glycero-3-phosphoethanolamine + L-serine = a 1,2-diacyl-sn-glycero-3-phospho-L-serine + ethanolamine [RHEA:27606]
  1-octadecanoyl-2-(5Z,8Z,11Z,14Z)-eicosatetraenoyl-sn-glycero-3-phosphoethanolamine + L-serine = 1-octadecanoyl-2-(5Z,8Z,11Z,14Z)-eicosatetraenoyl-sn-glycero-3-phosphoserine + ethanolamine [RHEA:41500]
  1-(1Z-octadecenyl)-2-(9Z-octadecenoyl)-sn-glycero-3-phosphoethanolamine + L-serine = 1-(1Z-octadecenyl)-2-(9Z-octadecenoyl)-sn-glycero-3-phospho-L-serine + ethanolamine [RHEA:41600]
  1-(1Z-octadecenyl)-2-(4Z,7Z,10Z,13Z,16Z,19Z-docosahexaenoyl)-sn-glycero-3-phosphoethanolamine + L-serine = 1-(1Z-octadecenyl)-2-(4Z,7Z,10Z,13Z,16Z,19Z-docosahexaenoyl)-sn-glycero-3-phospho-L-serine + ethanolamine [RHEA:41496]
  1-octadecanoyl-2-(9Z-octadecenoyl)-sn-glycero-3-phosphoethanolamine + L-serine = 1-octadecanoyl-2-(9Z-octadecenoyl)-sn-glycero-3-phospho-L-serine + ethanolamine [RHEA:40795]
  1-hexadecanoyl-2-(9Z-octadecenoyl)-sn-glycero-3-phosphoethanolamine + L-serine = 1-hexadecanoyl-2-(9Z-octadecenoyl)-sn-glycero-3-phospho-L-serine + ethanolamine [RHEA:41484]
  1-hexadecanoyl-2-(4Z,7Z,10Z,13Z,16Z,19Z-docosahexaenoyl)-sn-glycero-3-phosphoethanolamine + L-serine = 1-hexadecanoyl-2-(4Z,7Z,10Z,13Z,16Z,19Z-docosahexaenoyl)-sn-glycero-3-phosphoserine + ethanolamine [RHEA:41488]
  1-octadecanoyl-2-(4Z,7Z,10Z,13Z,16Z,19Z-docosahexaenoyl)-sn-glycero-3-phosphoethanolamine + L-serine = 1-octadecanoyl-2-(4Z,7Z,10Z,13Z,16Z,19Z-docosahexaenoyl)-sn-glycero-3-phosphoserine + ethanolamine [RHEA:41492]
  1-(1Z-octadecenyl)-2-(5Z,8Z,11Z,14Z- eicosatetraenoyl)-sn-glycero-3-phosphoethanolamine + L-serine = 1-(1Z-octadecenyl)-2-(5Z,8Z,11Z,14Z-eicosatetraenoyl)-sn-glycero-3-phospho-L-serine + ethanolamine [RHEA:41604]
